Nucleotide Salvage Pathway in Chthonomonas calidirosea T49
Subsystem of EMBL GEMs Chthonomonas calidirosea T49, a genome-scale metabolic model of Chthonomonas calidirosea T49. It holds 95 reactions and 45 genes.
The model file names no subsystems; reactions are grouped by the subsystem or pathway that their identifiers have in BiGG, VMH, KEGG or MetaCyc, so a group may be only a fragment of its pathway.

1. Adenylate kinase, EC 2.7.4.3
   AMP + ATP <-> 2 ADP  (cytosol)
   Genes: WP_016484173.1

2. Adentylate kinase (GTP), EC 2.7.4.4
   AMP + GTP <-> ADP + GDP  (cytosol)
   Genes: WP_016484173.1

3. Adenylate cyclase, EC 4.6.1.1
   ATP -> CAMP + Diphosphate  (cytosol)
   Genes: WP_016481552.1 or WP_016482448.1 or WP_016483191.1 or WP_016483950.1

4. 3',5'-cyclic-nucleotide phosphodiesterase, EC 3.1.4.53
   CAMP + H2O -> AMP + H+  (cytosol)
   Genes: WP_016483003.1 or WP_081648220.1

5. Ap4A synthetase, EC 2.7.7
   2 ATP + H+ -> P1,P4-Bis(5'-adenosyl) tetraphosphate + Diphosphate  (cytosol)
   Genes: WP_016483361.1

6. Ap4A hydrolase, EC 3.6.1.41
   P1,P4-Bis(5'-adenosyl) tetraphosphate + H2O -> 2 ADP + 2 H+  (cytosol)
   Genes: WP_052572428.1

7. ATP amine hydrolysis (spontaneous), EC 3.5.4.18
   ATP + H+ + H2O -> ITP + Ammonium  (cytosol)
   Genes: none (spontaneous)

8. Adentylate kinase (ITP)
   AMP + ITP <-> ADP + IDP  (cytosol)
   Genes: WP_016484173.1

9. Nucleoside-triphosphatase (ITP), EC 3.6.1.5
   H2O + ITP -> H+ + IDP + Phosphate  (cytosol)
   Genes: WP_016483232.1

10. Nucleoside triphosphate pyrophosphorylase (itp), EC 3.6.1.8
   H2O + ITP -> H+ + IMP + Diphosphate  (cytosol)
   Genes: WP_016481785.1 or WP_016482359.1

11. Cytidylate kinase (CMP), EC 2.7.4.25
   ATP + CMP <-> ADP + CDP  (cytosol)
   Genes: WP_016482882.1 or WP_016483916.1

12. Nucleoside-diphosphate kinase (ATP:CDP), EC 2.7.4.6
   ATP + CDP <-> ADP + CTP  (cytosol)
   Genes: WP_016482567.1

13. Nucleoside-triphosphatase (CTP), EC 3.6.1.5
   CTP + H2O -> CDP + H+ + Phosphate  (cytosol)
   Genes: WP_016483232.1

14. Pyruvate kinase(4), EC 2.7.1.40
   CDP + H+ + Phosphoenolpyruvate -> CTP + Pyruvate  (cytosol)
   Genes: WP_044950496.1

15. Nucleoside triphosphate pyrophosphorylase (ctp), EC 3.6.1.8
   CTP + H2O -> CMP + H+ + Diphosphate  (cytosol)
   Genes: WP_016482359.1

16. Ribonucleoside triphosphate reductase  CTP, EC 1.17.4.2
   CTP + Reduced thioredoxin -> DCTP + H2O + Oxidized thioredoxin  (cytosol)
   Genes: WP_016482457.1

17. Nucleoside-diphosphate kinase (ATP:dCDP), EC 2.7.4.6
   ATP + DCDP <-> ADP + DCTP  (cytosol)
   Genes: WP_016482567.1

18. Nucleoside triphosphate pyrophosphorylase (dctp), EC 3.6.1.65
   DCTP + H2O -> DCMP + H+ + Diphosphate  (cytosol)
   Genes: WP_016482359.1

19. Cytidylate kinase (dCMP), EC 2.7.4.25
   ATP + DCMP <-> ADP + DCDP  (cytosol)
   Genes: WP_016482882.1 or WP_016483916.1

20. 5'-nucleotidase (dCMP), EC 3.1.3.89
   DCMP + H2O -> Deoxycytidine + Phosphate  (cytosol)
   Genes: WP_016481833.1

21. Deoxycytidine deaminase, EC 3.5.4.5
   Deoxycytidine + H+ + H2O -> Deoxyuridine + Ammonium  (cytosol)
   Genes: WP_016483252.1

22. Deoxyuridine kinase (ATP:Deoxyuridine), EC 2.7.1.21
   ATP + Deoxyuridine -> ADP + DUMP + H+  (cytosol)
   Genes: WP_016482524.1

23. 5'-nucleotidase (dUMP), EC 3.1.3.89
   DUMP + H2O -> Deoxyuridine + Phosphate  (cytosol)
   Genes: WP_016481833.1

24. Deoxyuridine phosphorylase, EC 2.4.2.4
   Deoxyuridine + Phosphate <-> 2-Deoxy-D-ribose 1-phosphate + Uracil  (cytosol)
   Genes: WP_016482205.1

25. Purine-nucleoside phosphorylase (Deoxyguanosine), EC 2.4.2.4
   Deoxyguanosine + Phosphate <-> 2-Deoxy-D-ribose 1-phosphate + Guanine  (cytosol)

26. Purine-nucleoside phosphorylase (Deoxyinosine), EC 2.4.2.4
   Deoxyinosine + Phosphate <-> 2-Deoxy-D-ribose 1-phosphate + Hypoxanthine  (cytosol)

27. Thymidine phosphorylase, EC 2.4.2.4
   Phosphate + Thymidine <-> 2-Deoxy-D-ribose 1-phosphate + Thymine  (cytosol)
   Genes: WP_016482205.1

28. Hypoxanthine phosphoribosyltransferase (Hypoxanthine), EC 2.4.2.8
   Hypoxanthine + 5-Phospho-alpha-D-ribose 1-diphosphate -> IMP + Diphosphate  (cytosol)
   Genes: WP_044948781.1

29. Guanine phosphoribosyltransferase, EC 2.4.2.8
   Guanine + 5-Phospho-alpha-D-ribose 1-diphosphate -> GMP + Diphosphate  (cytosol)
   Genes: WP_044948781.1 or WP_044949704.1

30. Guanylate kinase (GMP:ATP), EC 2.7.4.8
   ATP + GMP <-> ADP + GDP  (cytosol)
   Genes: WP_016483134.1

31. 5'-nucleotidase (GMP), EC 3.1.3.5
   GMP + H2O -> Guanosine + Phosphate  (cytosol)
   Genes: WP_016481833.1

32. Guanosine kinase, EC 2.7.1.73
   ATP + Guanosine -> ADP + GMP + H+  (cytosol)

33. Pyrimidine-nucleoside phosphorylase (uracil), EC 2.4.2.3
   Phosphate + Uridine <-> Alpha-D-Ribose 1-phosphate + Uracil  (cytosol)
   Genes: WP_016482205.1

34. Purine-nucleoside phosphorylase (Adenosine), EC 2.4.2.1
   Adenosine + Phosphate <-> Adenine + Alpha-D-Ribose 1-phosphate  (cytosol)
   Genes: WP_081648214.1

35. Adenine deaminase, EC 3.5.4.2
   Adenine + H+ + H2O -> Hypoxanthine + Ammonium  (cytosol)
   Genes: WP_016484126.1

36. Adenine phosphoribosyltransferase, EC 2.4.2.8
   Adenine + 5-Phospho-alpha-D-ribose 1-diphosphate -> AMP + Diphosphate  (cytosol)
   Genes: WP_044949704.1

37. Uracil phosphoribosyltransferase, EC 2.4.2.9
   5-Phospho-alpha-D-ribose 1-diphosphate + Uracil -> Diphosphate + UMP  (cytosol)
   Genes: WP_016481521.1 or WP_016483918.1

38. 5'-nucleotidase (UMP), EC 3.1.3.5
   H2O + UMP -> Phosphate + Uridine  (cytosol)
   Genes: WP_016481833.1

39. Uridine kinase  ATPUridine, EC 2.7.1.48
   ATP + Uridine -> ADP + H+ + UMP  (cytosol)
   Genes: WP_016481469.1

40. UMP kinase, EC 2.7.4.4
   ATP + UMP <-> ADP + UDP  (cytosol)
   Genes: WP_016482882.1 or WP_016483916.1

41. Uridine kinase (GTP:Uridine), EC 2.7.1.48
   GTP + Uridine -> GDP + H+ + UMP  (cytosol)
   Genes: WP_016481469.1

42. Thymidylate synthase, EC 2.1.1.45
   DUMP + 5,10-Methylenetetrahydrofolate -> 7,8-Dihydrofolate + DTMP  (cytosol)
   Genes: WP_016483537.1

43. DTMP kinase, EC 2.7.4.9
   ATP + DTMP <-> ADP + DTDP  (cytosol)
   Genes: WP_016483446.1

44. Nucleoside-diphosphate kinase (ATP:dTDP), EC 2.7.4.6
   ATP + DTDP <-> ADP + DTTP  (cytosol)
   Genes: WP_016482567.1

45. Nucleoside triphosphate pyrophosphorylase (dttp), EC 3.6.1.19
   DTTP + H2O -> DTMP + H+ + Diphosphate  (cytosol)
   Genes: WP_016482359.1

46. 5'-nucleotidase (dTMP), EC 3.1.3.89
   DTMP + H2O -> Phosphate + Thymidine  (cytosol)
   Genes: WP_016481833.1

47. Thymidine kinase (ATP:thymidine), EC 2.7.1.21
   ATP + Thymidine -> ADP + DTMP + H+  (cytosol)
   Genes: WP_016482524.1

48. Uridylate kinase (dUMP), EC 2.7.4.9
   ATP + DUMP <-> ADP + DUDP  (cytosol)
   Genes: WP_016482882.1 or WP_016483916.1

49. Nucleoside-diphosphate kinase (ATP:dUDP), EC 2.7.4.6
   ATP + DUDP <-> ADP + DUTP  (cytosol)
   Genes: WP_016482567.1

50. DUTP diphosphatase, EC 3.6.1.23
   DUTP + H2O -> DUMP + H+ + Diphosphate  (cytosol)
   Genes: WP_044950096.1

51. Ribonucleoside-diphosphate reductase (CDP), EC 1.17.4.1
   CDP + Reduced thioredoxin -> DCDP + H2O + Oxidized thioredoxin  (cytosol)
   Genes: WP_016482457.1 or WP_081648447.1

52. Diguanylate cyclase
   2 GTP -> 2 Diphosphate + Cyclic diguanosine monophosphate  (cytosol)
   Genes: WP_016481588.1 or WP_016481766.1 or WP_016482049.1 or WP_016482423.1 or WP_016483003.1 or WP_016483806.1 or WP_016484023.1

53. GTP amine hydrolysis (spontaneous)
   GTP + H+ + H2O -> Ammonium + XTP  (cytosol)
   Genes: none (spontaneous)

54. Nucleoside triphosphate pyrophosphorylase (xtp), EC 3.6.1.66
   H2O + XTP -> H+ + Diphosphate + Xanthosine 5'-phosphate  (cytosol)
   Genes: WP_016481785.1

55. 5'-nucleotidase (XMP), EC 3.1.3.5
   H2O + Xanthosine 5'-phosphate -> Phosphate + Xanthosine  (cytosol)
   Genes: WP_016481833.1

56. Xanthosine hydrolase, EC 3.2.2.1
   H2O + Xanthosine -> D-Ribose + Xanthine  (cytosol)
   Genes: WP_016482732.1

57. Guanylate cyclase, EC 4.6.1.2
   GTP -> 3',5'-Cyclic GMP + Diphosphate  (cytosol)
   Genes: WP_016482448.1

58. 3',5'-cyclic-nucleotide phosphodiesterase, EC 3.1.4.35
   3',5'-Cyclic GMP + H2O -> GMP + H+  (cytosol)
   Genes: WP_081648220.1

59. Linear diguanylate phosphodiesterase
   H2O + 5-Phosphoguanylyl(3->5)guanosine -> 2 GMP + H+  (cytosol)

60. Nucleoside-diphosphate kinase (ATP:GDP), EC 2.7.4.6
   ATP + GDP <-> ADP + GTP  (cytosol)
   Genes: WP_016482567.1

61. Nucleoside-diphosphate kinase (ATP:UDP), EC 2.7.4.6
   ATP + UDP <-> ADP + UTP  (cytosol)
   Genes: WP_016482567.1

62. Nucleoside triphosphate pyrophosphorylase (utp), EC 3.6.1.8
   H2O + UTP -> H+ + Diphosphate + UMP  (cytosol)
   Genes: WP_016482359.1

63. Ribonucleoside triphosphate reductase  UTP, EC 1.17.4.2
   Reduced thioredoxin + UTP -> DUTP + H2O + Oxidized thioredoxin  (cytosol)
   Genes: WP_016482457.1

64. Nicotinate-nucleotide adenylyltransferase, EC 2.7.7.18
   ATP + H+ + Nicotinate D-ribonucleotide <-> Deamino-NAD+ + Diphosphate  (cytosol)
   Genes: WP_016482042.1

65. 5'-nucleotidase (CMP), EC 3.1.3.91
   CMP + H2O -> Cytidine + Phosphate  (cytosol)
   Genes: WP_016481833.1

66. Cytidine deaminase, EC 3.5.4.5
   Cytidine + H+ + H2O -> Ammonium + Uridine  (cytosol)
   Genes: WP_016483252.1

67. ATP:cytidine 5'-phosphotransferase, EC 2.7.1.48
   ATP + Cytidine -> ADP + CMP + H+  (cytosol)
   Genes: WP_016481469.1

68. Cytidine kinase (GTP), EC 2.7.1.48
   Cytidine + GTP -> CMP + GDP + H+  (cytosol)
   Genes: WP_016481469.1

69. 5'-nucleotidase (AMP), EC 3.1.3.5
   AMP + H2O -> Adenosine + Phosphate  (cytosol)
   Genes: WP_016481833.1

70. Adenosine deaminase, EC 3.5.4.4
   Adenosine + H+ + H2O -> Inosine + Ammonium  (cytosol)
   Genes: WP_016482440.1

71. Inosine hydrolase, EC 3.2.2.8
   H2O + Inosine -> Hypoxanthine + D-Ribose  (cytosol)
   Genes: WP_016482732.1

72. Adenosine kinase, EC 2.7.1.74
   Adenosine + ATP -> ADP + AMP + H+  (cytosol)
   Genes: WP_016484173.1

73. Nucleoside-triphosphatase (GTP), EC 3.6.5.6
   GTP + H2O -> GDP + H+ + Phosphate  (cytosol)
   Genes: WP_016483232.1

74. Nucleoside triphosphate pyrophosphorylase (gtp), EC 3.6.1.8
   GTP + H2O -> GMP + H+ + Diphosphate  (cytosol)
   Genes: WP_016482359.1 or WP_081648358.1

75. Nucleoside triphosphate pyrophosphorylase (atp), EC 3.6.1.8
   ATP + H2O -> AMP + H+ + Diphosphate  (cytosol)
   Genes: WP_016482359.1

76. Pyruvate kinase(2), EC 2.7.1.40
   H+ + Phosphoenolpyruvate + UDP -> Pyruvate + UTP  (cytosol)
   Genes: WP_044950496.1

77. Pyruvate kinase(3), EC 2.7.1.40
   GDP + H+ + Phosphoenolpyruvate -> GTP + Pyruvate  (cytosol)
   Genes: WP_044950496.1

78. Ribonucleoside-diphosphate reductase (ADP), EC 1.17.4.1
   ADP + Reduced thioredoxin -> DADP + H2O + Oxidized thioredoxin  (cytosol)
   Genes: WP_016482457.1 or WP_081648447.1

79. Deoxyadenylate kinase, EC 2.7.4.3
   ATP + DAMP <-> ADP + DADP  (cytosol)
   Genes: WP_016483846.1 or WP_016484173.1

80. Nucleoside-diphosphate kinase (ATP:dADP), EC 2.7.4.6
   ATP + DADP <-> ADP + DATP  (cytosol)
   Genes: WP_016482567.1

81. DATP amine hydrolysis (spontaneous)
   DATP + H+ + H2O -> DITP + Ammonium  (cytosol)
   Genes: none (spontaneous)

82. Nucleoside triphosphate pyrophosphorylase (ditp), EC 3.6.1.66
   DITP + H2O -> DIMP + H+ + Diphosphate  (cytosol)
   Genes: WP_016481785.1 or WP_016482359.1

83. 5'-nucleotidase (dIMP)
   DIMP + H2O -> Deoxyinosine + Phosphate  (cytosol)

84. Nucleoside triphosphate pyrophosphorylase (datp), EC 3.6.1.19
   DATP + H2O -> DAMP + H+ + Diphosphate  (cytosol)
   Genes: WP_016482359.1

85. 5'-nucleotidase (dAMP), EC 3.1.3.89
   DAMP + H2O -> Deoxyadenosine + Phosphate  (cytosol)
   Genes: WP_016481833.1

86. Deoxyadenosine deaminase, EC 3.5.4.4
   Deoxyadenosine + H+ + H2O -> Deoxyinosine + Ammonium  (cytosol)
   Genes: WP_016482440.1

87. Ribonucleoside-diphosphate reductase (GDP), EC 1.17.4.1
   GDP + Reduced thioredoxin -> DGDP + H2O + Oxidized thioredoxin  (cytosol)
   Genes: WP_016482457.1 or WP_081648447.1

88. Deoxyguanylate kinase (dGMP:ATP), EC 2.7.4.8
   ATP + DGMP <-> ADP + DGDP  (cytosol)
   Genes: WP_016483134.1

89. Nucleoside-diphosphate kinase (ATP:dGDP), EC 2.7.4.6
   ATP + DGDP <-> ADP + DGTP  (cytosol)
   Genes: WP_016482567.1

90. Nucleoside triphosphate pyrophosphorylase (dgtp), EC 3.6.1.19
   DGTP + H2O -> DGMP + H+ + Diphosphate  (cytosol)
   Genes: WP_016482359.1 or WP_081648358.1

91. 5'-nucleotidase (dGMP), EC 3.1.3.89
   DGMP + H2O -> Deoxyguanosine + Phosphate  (cytosol)
   Genes: WP_016481833.1

92. Nucleoside triphosphate tripolyhydrolase, EC 3.1.5.1
   DGTP + H2O -> Deoxyguanosine + Inorganic triphosphate  (cytosol)
   Genes: WP_016481889.1

93. Ribonucleoside-diphosphate reductase (UDP), EC 1.17.4.1
   Reduced thioredoxin + UDP -> DUDP + H2O + Oxidized thioredoxin  (cytosol)
   Genes: WP_016482457.1 or WP_081648447.1

94. Ribonucleoside triphosphate reductase  ATP, EC 1.17.4.2
   ATP + Reduced thioredoxin -> DATP + H2O + Oxidized thioredoxin  (cytosol)
   Genes: WP_016482457.1

95. Ribonucleoside triphosphate reductase  GTP, EC 1.17.4.2
   GTP + Reduced thioredoxin -> DGTP + H2O + Oxidized thioredoxin  (cytosol)
   Genes: WP_016482457.1

Genes: WP_016482440.1, WP_016484126.1, WP_016484173.1, WP_016481552.1, WP_016482448.1, WP_016483191.1, WP_016483950.1, WP_044949704.1, WP_052572428.1, WP_016483361.1, WP_016483252.1, WP_016481469.1, WP_016482882.1, WP_016483916.1, WP_016483846.1, WP_016483134.1, WP_016481588.1, WP_016481766.1, WP_016482049.1, WP_016482423.1, WP_016483003.1, WP_016483806.1, WP_016484023.1, WP_016483446.1, WP_016482524.1, WP_016482205.1, WP_044950096.1, WP_044948781.1, WP_016482732.1, WP_016482567.1, WP_016482042.1, WP_016481833.1, WP_016483232.1, WP_016482359.1, WP_081648358.1, WP_016481785.1, WP_016481889.1, WP_081648220.1, WP_081648214.1, WP_044950496.1, WP_016482457.1, WP_081648447.1, WP_016483537.1, WP_016481521.1, WP_016483918.1